Organism: Arabidopsis thaliana
Source: MapMan bin assignment (Mercator4 X4, Ensembl Plants 39)

HEXO (1):
- HEXO2 (beta-hexosaminidase 2)

MapMan bin: Protein modification > N-linked glycosylation > paucimannosidic N-glycan formation
Identifier: 18.1.7
Parent bin: Protein modification > N-linked glycosylation
Child terms with annotated genes: Protein modification > N-linked glycosylation > paucimannosidic N-glycan formation > HEXO beta-N-acetylhexosaminidase (1)
